MapMan bin: RNA processing > organelle machinery > RNA modification > tRNA maturation
Species: Arabidopsis thaliana
Database: MapMan bin assignment (MapMan store resource 532)
Identifier: 16.6.2.1
Parent bin: RNA processing > organelle machinery > RNA modification
Child terms with annotated genes: RNA processing > organelle machinery > RNA modification > tRNA maturation > MnmA pathway (1); RNA processing > organelle machinery > RNA modification > tRNA maturation > GTPase (TrmE) (1)

RNA processing > organelle machinery > RNA modification > tRNA maturation > MnmA pathway (1):
- AT1G51310 (tRNA (5-methylaminomethyl-2-thiouridylate)-methyltransferase)

RNA processing > organelle machinery > RNA modification > tRNA maturation > GTPase (TrmE) (1):
- AT1G78010 (tRNA modification GTPase)
